# Sobic.008G107500 targets

Organism: Sorghum bicolor
Source: PlantRegMap
Method: promoter motif matches that lie in conserved elements or pass the FunTFBS conservation filter

Targets with a functional binding site (FunTFBS) (26):
Sobic.001G055400, Sobic.001G101600, Sobic.001G122500, Sobic.001G162100, Sobic.001G343601, Sobic.001G358700, Sobic.002G003400, Sobic.002G060900, Sobic.002G258100, Sobic.002G298800, Sobic.002G373400, Sobic.003G148300, Sobic.003G251200, Sobic.003G313700, Sobic.003G342900, Sobic.004G077300, Sobic.004G101300, Sobic.004G174100, Sobic.004G205600, Sobic.004G333100, Sobic.005G032900, Sobic.007G013300, Sobic.009G013600, Sobic.009G035900, Sobic.009G055400,
Sobic.009G219000

Targets with a motif in a conserved element (79):
Sobic.009G175300 Sobic.001G074000 Sobic.007G157700 Sobic.006G099400 Sobic.003G005000 Sobic.009G203500 Sobic.001G353000 Sobic.006G148300 Sobic.001G085000 Sobic.006G111000 Sobic.006G232100 Sobic.003G125000 Sobic.006G206700 Sobic.001G400601 Sobic.002G307900 Sobic.008G055900 Sobic.003G320800 Sobic.003G041801 Sobic.004G161900 Sobic.009G064200 Sobic.003G327600 Sobic.008G088890 Sobic.002G281900 Sobic.004G299401 Sobic.004G229900
Sobic.001G393700 Sobic.001G382900 Sobic.003G334000 Sobic.009G241700 Sobic.001G182700 Sobic.001G119400 Sobic.001G142900 Sobic.007G131300 Sobic.003G319300 Sobic.004G193600 Sobic.006G259501 Sobic.001G084900 Sobic.007G021800 Sobic.004G247600 Sobic.008G102100 Sobic.004G337600 Sobic.001G110400 Sobic.004G066401 Sobic.006G106800 Sobic.004G228850 Sobic.001G251800 Sobic.006G171400 Sobic.009G172700 Sobic.001G003000 Sobic.001G416000
Sobic.001G313800 Sobic.009G162800 Sobic.009G035300 Sobic.004G347300 Sobic.009G182200 Sobic.002G275700 Sobic.004G313900 Sobic.002G088700 Sobic.004G342200 Sobic.006G100332 Sobic.009G065800 Sobic.008G102300 Sobic.004G101800 Sobic.010G116300 Sobic.003G358150 Sobic.009G247700 Sobic.006G048201 Sobic.005G129400 Sobic.008G102150 Sobic.002G115400 Sobic.001G401600 Sobic.009G205400 Sobic.003G168900 Sobic.003G059600 Sobic.003G159101
Sobic.003G168800 Sobic.009G190500 Sobic.007G179332 Sobic.001G100200
